Glutamine biosynthesis in Chitinolyticbacter meiyuanensis SYBC-H1

Genome GCF_008033135.1 (Betaproteobacteria); 5 of 6 orthologous groups present.

- GlnA, Glutamine synthetase (COG0174; EC 6.3.1.2): FLM21_RS04175 (WP_148714363.1, 469 aa)
  L-glutamate + NH4(+) + ATP = L-glutamine + ADP + phosphate + H(+)
- GltB1, Glutamate synthase domain 1 (COG0067; EC 1.4.1.13): FLM21_RS18525 (WP_148716988.1, 1482 aa)
  2 L-glutamate + NADP(+) = L-glutamine + 2-oxoglutarate + NADPH + H(+)
- GltB2, Glutamate synthase domain 2 (COG0069; EC 1.4.1.13): FLM21_RS18525 (WP_148716988.1, 1482 aa)
  2 L-glutamate + NADP(+) = L-glutamine + 2-oxoglutarate + NADPH + H(+)
- GltB3, Glutamate synthase domain 3 (COG0070; EC 1.4.1.13): FLM21_RS18525 (WP_148716988.1, 1482 aa)
  2 L-glutamate + NADP(+) = L-glutamine + 2-oxoglutarate + NADPH + H(+)
- GltD, NADPH-dependent glutamate synthase small chain (COG0493; EC 1.4.1.13): FLM21_RS08480 (WP_148715160.1, 669 aa), FLM21_RS18520 (WP_148716987.1, 471 aa)
  2 L-glutamate + NADP(+) = L-glutamine + 2-oxoglutarate + NADPH + H(+)
Not found in this genome: GdhA (COG0334)
